Folate Metabolism in Porticoccus hydrocarbonoclasticus MCTG13d
Subsystem of EMBL GEMs Porticoccus hydrocarbonoclasticus MCTG13d, a genome-scale metabolic model of Porticoccus hydrocarbonoclasticus MCTG13d. It holds 11 reactions and 8 genes.
The model file names no subsystems; reactions are grouped by the subsystem or pathway that their identifiers have in BiGG, VMH, KEGG or MetaCyc, so a group may be only a fragment of its pathway.

1. Glycolaldehyde dehydrogenase (GCALDD), EC 1.2.1.21
   Glycolaldehyde + H2O + NAD+ => Glycolate + 2 H+ + NADH  (cytosol)

2. 2-amino-4-hydroxy-6-hydroxymethyldihydropteridine diphosphokinase (HPPK)
   ATP + 2 Amino 4 hydroxy 6 hydroxymethyl 7 8 dihydropteridine => AMP + H+ + 2 Amino 4 hydroxy 6 hydroxymethyl 7 8 dihydropteridine diphosphate  (cytosol)
   Genes: WP_036861792.1

3. Dihydropteroate synthase (FOLD3), EC 2.5.1.15
   4-Aminobenzoate + 2 Amino 4 hydroxy 6 hydroxymethyl 7 8 dihydropteridine diphosphate => Dihydropteroate + Diphosphate  (cytosol)
   Genes: folP

4. Methylenetetrahydrofolate dehydrogenase (NADP) (MTHFD), EC 1.5.1.5
   5,10-Methylenetetrahydrofolate + NADP+ <=> 5,10-Methenyltetrahydrofolate + NADPH  (cytosol)
   Genes: folD

5. Methenyltetrahydrofolate cyclohydrolase (MTHFC), EC 3.5.4.9
   H2O + 5,10-Methenyltetrahydrofolate <=> 10-Formyltetrahydrofolate + H+  (cytosol)
   Genes: folD

6. Formyltetrahydrofolate deformylase (FTHFD), EC 3.5.1.10
   10-Formyltetrahydrofolate + H2O => Formate + H+ + 5,6,7,8-Tetrahydrofolate  (cytosol)
   Genes: purU

7. Tetrahydrofolate aminomethyltransferase (THFAT), EC 2.1.2.10
   H2O + 5,10-Methenyltetrahydrofolate => 5-Formyltetrahydrofolate + H+  (cytosol)
   Genes: glyA

8. Aminomethyltransferase (FOMETRi), EC 2.1.2.10
   5-Formyltetrahydrofolate + H+ => H2O + 5,10-Methenyltetrahydrofolate  (cytosol)
   Genes: U740_RS02310

9. 5 10 methylenetetrahydrofolatereductase  NADPH (MTHFR3), EC 1.5.1.20
   2 H+ + 5,10-Methylenetetrahydrofolate + NADPH => 5-Methyltetrahydrofolate + NADP+  (cytosol)
   Genes: metF

10. Dihydrofolate reductase (DHFOR2)
   7,8-Dihydrofolate + NADP+ <=> NADPH + Folate  (cytosol)
   Genes: U740_RS03710

11. Folate reductase (FOLR2), EC 1.5.1.3
   NADPH + Folate => 7,8-Dihydrofolate + NADP+  (cytosol)
   Genes: U740_RS03710

Genes: U740_RS03710, folP, U740_RS02310, purU, WP_036861792.1, folD, metF, glyA